Organism: Longibaculum muris. Proteins placed by automatic annotation (unreviewed entries).

Member: ribonucleoside-diphosphate reductase (EC 1.17.4.1). Genes: EDD60_101407 (A0A4R3Z780), EDD60_101406 (A0A4R3Z921)
  a 2'-deoxyribonucleoside 5'-diphosphate + [thioredoxin]-disulfide + H2O = a ribonucleoside 5'-diphosphate + [thioredoxin]-dithiol [RHEA:23252]

Pathway: DNA replication (genetic information processing) in Longibaculum muris.
